Protein modification > phosphorylation > CMGC protein kinase superfamily > CDK protein kinase families > protein kinase (CDKG)
Brassica rapa, MapMan bin assignment (PLAZA 5.0)

Identifier: 18.4.3.1.7
Parent bin: Protein modification > phosphorylation > CMGC protein kinase superfamily > CDK protein kinase families

Genes assigned to this bin (3):
- BraA02t09194Z
- BraA07t31037Z
- BraA06t25710Z
